Organism: Fragaria vesca
Source: MapMan bin assignment (PLAZA 5.0)

Genes assigned to this bin (16):
FvH4_1g10571, FvH4_1g10572, FvH4_7g01710, FvH4_1g10570, FvH4_6g14070, FvH4_7g24670, FvH4_2g10610, FvH4_7g02310, FvH4_6g13920, FvH4_4g28630, FvH4_4g28601, FvH4_1g08910, FvH4_3g26730, FvH4_7g06670, FvH4_4g16620, FvH4_6g14080

MapMan bin: Enzyme classification > EC_4 lyases > EC_4.3 carbon-nitrogen lyase
Identifier: 50.4.3
Parent bin: Enzyme classification > EC_4 lyases
